MapMan bin: Coenzyme metabolism > pyridoxalphosphate biosynthesis > pyridoxal 5'-phosphate synthase complex
Species: Coffea canephora
Database: MapMan bin assignment (PLAZA 5.0)
Identifier: 7.7.1
Parent bin: Coenzyme metabolism > pyridoxalphosphate biosynthesis
Child terms with annotated genes: Coenzyme metabolism > pyridoxalphosphate biosynthesis > pyridoxal 5'-phosphate synthase complex > synthase component (3); Coenzyme metabolism > pyridoxalphosphate biosynthesis > pyridoxal 5'-phosphate synthase complex > glutaminase component (1)

Coenzyme metabolism > pyridoxalphosphate biosynthesis > pyridoxal 5'-phosphate synthase complex > synthase component (3):
- Cc04_g03230
- Cc02_g28570
- Cc01_g14260

Coenzyme metabolism > pyridoxalphosphate biosynthesis > pyridoxal 5'-phosphate synthase complex > glutaminase component (1):
- Cc01_g11250
